Ribosome 50S subunit in Micrococcus luteus NCTC 2665

Genome GCF_000023205.1 (Actinomycetota); 33 of 33 orthologous groups present.

- RplA, Ribosomal protein L1 (COG0081): MLUT_RS20130 (WP_010080375.1, 235 aa)
- RplB, Ribosomal protein L2 (COG0090): MLUT_RS20060 (WP_010080386.1, 279 aa)
- RplC, Ribosomal protein L3 (COG0087): MLUT_RS20075 (WP_010080384.1, 216 aa)
- RplD, Ribosomal protein L4 (COG0088): MLUT_RS20070 (WP_010080385.1, 211 aa)
- RplE, Ribosomal protein L5 (COG0094): MLUT_RS20015 (WP_002857492.1, 191 aa)
- RplF, Ribosomal protein L6P/L9E (COG0097): MLUT_RS20005 (WP_002857496.1, 177 aa)
- RplI, Ribosomal protein L9 (COG0359): MLUT_RS23040 (WP_010079796.1, 153 aa)
- RplJ, Ribosomal protein L10 (COG0244): MLUT_RS20125 (WP_002854782.1, 173 aa)
- RplK, Ribosomal protein L11 (COG0080): MLUT_RS20135 (WP_010080374.1, 143 aa)
- RplL, Ribosomal protein L7/L12 (COG0222): MLUT_RS20120 (WP_010080376.1, 129 aa)
- RplM, Ribosomal protein L13 (COG0102): MLUT_RS19935 (WP_002857519.1, 147 aa)
- RplN, Ribosomal protein L14 (COG0093): MLUT_RS20025 (WP_002857487.1, 122 aa)
- RplO, Ribosomal protein L15 (COG0200): MLUT_RS19985 (WP_012751036.1, 150 aa)
- RplP, Ribosomal protein L16/L10AE (COG0197): MLUT_RS20040 (WP_002857481.1, 138 aa)
- RplQ, Ribosomal protein L17 (COG0203): MLUT_RS19945 (WP_010080400.1, 242 aa)
- RplR, Ribosomal protein L18 (COG0256): MLUT_RS20000 (WP_010080390.1, 124 aa)
- RplS, Ribosomal protein L19 (COG0335): MLUT_RS16120 (WP_010078917.1, 117 aa)
- RplT, Ribosomal protein L20 (COG0292): MLUT_RS18780 (WP_002853696.1, 128 aa)
- RplU, Ribosomal protein L21 (COG0261): MLUT_RS16575 (WP_002853919.1, 101 aa)
- RplV, Ribosomal protein L22 (COG0091): MLUT_RS20050 (WP_002857477.1, 121 aa)
- RplW, Ribosomal protein L23 (COG0089): MLUT_RS20065 (WP_002857471.1, 101 aa)
- RplX, Ribosomal protein L24 (COG0198): MLUT_RS20020 (WP_002857489.1, 113 aa)
- RplY, Ribosomal protein L25 (general stress protein Ctc) (COG1825): MLUT_RS14305 (WP_010079282.1, 207 aa)
- RpmA, Ribosomal protein L27 (COG0211): MLUT_RS16580 (WP_002853915.1, 85 aa)
- RpmB, Ribosomal protein L28 (COG0227): MLUT_RS21065 (WP_002858335.1, 78 aa)
- RpmC, Ribosomal protein L29 (COG0255): MLUT_RS20035 (WP_010080388.1, 89 aa)
- RpmD, Ribosomal protein L30/L7E (COG1841): MLUT_RS19990 (WP_010080391.1, 74 aa)
- RpmE, Ribosomal protein L31 (COG0254): MLUT_RS17335 (WP_010078690.1, 85 aa)
- RpmF, Ribosomal protein L32 (COG0333): MLUT_RS15965 (WP_010078949.1, 67 aa)
- RpmG, Ribosomal protein L33 (COG0267): MLUT_RS21060 (WP_002858336.1, 55 aa)
- RpmH, Ribosomal protein L34 (COG0230): MLUT_RS23165 (WP_002856443.1, 45 aa)
- RpmI, Ribosomal protein L35 (COG0291): MLUT_RS18785 (WP_002853699.1, 64 aa)
- RpmJ, Ribosomal protein L36 (COG0257): MLUT_RS23685 (WP_002857509.1, 37 aa)
